Organism: Trema andersonii. Proteins placed by automatic annotation (unreviewed entries).

Member: ribonucleoside-diphosphate reductase (EC 1.17.4.1). Genes: PanWU01x14_241800 (A0A2P5BG84)
  a 2'-deoxyribonucleoside 5'-diphosphate + [thioredoxin]-disulfide + H2O = a ribonucleoside 5'-diphosphate + [thioredoxin]-dithiol [RHEA:23252]

Pathway: DNA replication (genetic information processing) in Trema andersonii.
